Protein biosynthesis > organelle machinery > plastidial ribosome > large ribosomal subunit proteome > component psRPL11
Avicennia marina, MapMan bin assignment (PLAZA 5.0)

Identifier: 17.7.2.1.9
Parent bin: Protein biosynthesis > organelle machinery > plastidial ribosome > large ribosomal subunit proteome

Genes assigned to this bin (1):
- MSTRG.2034
